Organism: Amborella trichopoda
Source: MapMan bin assignment (PLAZA 5.0)

Genes assigned to this bin (1):
- ATR1136G046

MapMan bin: Protein homeostasis > ubiquitin-proteasome system > N-degron pathways > Pro/N-degron pathway > GID ubiquitination complex > component RanBPM/GID1
Identifier: 19.2.1.3.1.1
Parent bin: Protein homeostasis > ubiquitin-proteasome system > N-degron pathways > Pro/N-degron pathway > GID ubiquitination complex
